Organism: Olea europaea
Source: MapMan bin assignment (PLAZA 5.0)

Subgroup 1 (5):
Oeu028131.2, Oeu041151.1, Oeu008555.1, Oeu058582.1, Oeu028019.1

MapMan bin: Protein modification > lipidation > Cys-linked S-acylation
Identifier: 18.3.3
Parent bin: Protein modification > lipidation
Child terms with annotated genes: Protein modification > lipidation > Cys-linked S-acylation > protein S-acyltransferase (5)
